MapMan bin: RNA processing > pre-mRNA splicing > U1/U2/U4/U5-associated Sm accessory ribonucleoprotein complex
Species: Cardamine hirsuta
Database: MapMan bin assignment (PLAZA 5.0)
Identifier: 16.2.2
Parent bin: RNA processing > pre-mRNA splicing
Child terms with annotated genes: RNA processing > pre-mRNA splicing > U1/U2/U4/U5-associated Sm accessory ribonucleoprotein complex > component Sm-B (1); RNA processing > pre-mRNA splicing > U1/U2/U4/U5-associated Sm accessory ribonucleoprotein complex > component Sm-D1 (2); RNA processing > pre-mRNA splicing > U1/U2/U4/U5-associated Sm accessory ribonucleoprotein complex > component Sm-D2 (2); RNA processing > pre-mRNA splicing > U1/U2/U4/U5-associated Sm accessory ribonucleoprotein complex > component Sm-D3 (2); RNA processing > pre-mRNA splicing > U1/U2/U4/U5-associated Sm accessory ribonucleoprotein complex > component Sm-E (1); RNA processing > pre-mRNA splicing > U1/U2/U4/U5-associated Sm accessory ribonucleoprotein complex > component Sm-F (2); RNA processing > pre-mRNA splicing > U1/U2/U4/U5-associated Sm accessory ribonucleoprotein complex > component Sm-G (2)

RNA processing > pre-mRNA splicing > U1/U2/U4/U5-associated Sm accessory ribonucleoprotein complex > component Sm-B (1):
CARHR227270

RNA processing > pre-mRNA splicing > U1/U2/U4/U5-associated Sm accessory ribonucleoprotein complex > component Sm-D1 (2):
CARHR251210, CARHR082290

RNA processing > pre-mRNA splicing > U1/U2/U4/U5-associated Sm accessory ribonucleoprotein complex > component Sm-D2 (2):
- CARHR173110
- CARHR143040

RNA processing > pre-mRNA splicing > U1/U2/U4/U5-associated Sm accessory ribonucleoprotein complex > component Sm-D3 (2):
- CARHR021050
- CARHR069850

RNA processing > pre-mRNA splicing > U1/U2/U4/U5-associated Sm accessory ribonucleoprotein complex > component Sm-E (1):
- CARHR109330

RNA processing > pre-mRNA splicing > U1/U2/U4/U5-associated Sm accessory ribonucleoprotein complex > component Sm-F (2):
CARHR238670, CARHR238130

RNA processing > pre-mRNA splicing > U1/U2/U4/U5-associated Sm accessory ribonucleoprotein complex > component Sm-G (2):
- CARHR086050
- CARHR184600
